Pathway: Relaxin signaling pathway - Odobenus rosmarus divergens (Pacific walrus)
KEGG pathway oro04926
Organism: Odobenus rosmarus divergens (Pacific walrus) (Eukaryotes > Animals > Mammals > Carnivora)
The steps and any description are KEGG's general ones. This genome's genes are matched to them by orthology.
Class: Organismal Systems > Endocrine system

[Interactions and regulation (reference wiring, genes placed by orthology)]
- 101378771 [RLN1_2] activates RXFP1.
- RXFP1 binds GNAO1, GNAS/105757053 [GNAS] and GNAI3/GNAI2/GNAI1.
- GNAO1 inhibits ADCY5.
- GNAO1 binds GNB1 group (GNB1, GNB2, GNB3, GNB4, GNB5, GNG2, GNG3, GNG4, GNG5, GNG7, GNG8, GNG10, GNG11, GNG12, GNG13, GNGT1, GNGT2, 101368814 [GNG12], 101379027 [GNG12]).
- ADCY5 activates 3',5'-Cyclic AMP.
- 3',5'-Cyclic AMP activates PRKACB/PRKACA.
- PRKACB/PRKACA activates CREB1 group (CREB1, ATF2, ATF4, CREB3L3, CREB3L4, CREB3, CREB3L2, CREB3L1, CREB5, ATF6B) and NFKBIA by phosphorylation.
- CREB1 group induces expression of VEGFA group (VEGFA, VEGFB, VEGFD, VEGFC).
- NFKBIA dissociates from NFKB1/RELA.
- NFKB1/RELA induces expression of VEGFA group, NOS2 and MMP2/MMP9.
- GNB1 group activates PIK3CA group (PIK3CA, PIK3CB, PIK3CD, PIK3R1, PIK3R2, PIK3R3).
- PIK3CA group activates Phosphatidylinositol-3,4,5-trisphosphate.
- PIK3CA group indirectly activates RAF1.
- Phosphatidylinositol-3,4,5-trisphosphate activates AKT2/AKT3/AKT1 and PRKCZ.
- PRKCZ indirectly activates ADCY5.
- AKT2/AKT3/AKT1 activates NOS3 by phosphorylation.
- NOS3 activates Nitric oxide.
- Nitric oxide indirectly induces expression of 101369292 [MMP1]/101371070 [MMP1], MMP9, MMP2 and MMP13.
- Nitric oxide inhibits SMAD2.
- SMAD2 induces expression of ACTA2 and COL1A1 group (COL1A1, COL1A2, COL3A1, COL4A3, COL4A4, COL4A5, COL4A6, COL4A1, COL4A2, 105757317 [COL1A]).
- RAF1 activates MAP2K1/MAP2K2 by phosphorylation.
- MAP2K1/MAP2K2 activates MAPK1/MAPK3 by phosphorylation.
- MAPK1/MAPK3 indirectly induces expression of VEGFA group, MMP2/MMP9 and NOS1.
- GNAS/105757053 [GNAS] activates ADCY5.
- GNAS/105757053 [GNAS] binds GNB1 group.
- GNAI3/GNAI2/GNAI1 binds GNB1 group.
- MMP2 activates EDN1.
- EDN1 activates EDNRB.
- EDNRB binds GNAO1 and GNAI3/GNAI2/GNAI1.
- MMP9 activates EDN1.
- NOS1 activates Nitric oxide.
- NOS2 activates Nitric oxide.
- TGFB1 activates the complex of TGFBR1 + TGFBR2.
- The complex of TGFBR1 + TGFBR2 activates SMAD2.
- 101378771 [RLN1_2] activates RXFP2.
- RXFP2 binds GNAO1 and GNAS/105757053 [GNAS].
- GNAO1 inhibits ADCY1 group (ADCY1, ADCY2, ADCY3, ADCY4, ADCY5, ADCY6, ADCY7, ADCY8, ADCY9).
- ADCY1 group activates 3',5'-Cyclic AMP.
- GNAS/105757053 [GNAS] activates ADCY1 group.
- INSL3 activates RXFP2.
- RLN3 activates RXFP3.
- RXFP3 binds GNAO1, GNAI3/GNAI2/GNAI1 and ARRB2/ARRB1.
- RXFP3 indirectly activates EGFR.
- GNB1 group activates PLCB3 group (PLCB3, PLCB2, PLCB4, PLCB1).
- PLCB3 group indirectly activates PRKCA.
- PRKCA indirectly activates NFKBIA.
- PRKCA activates MAP2K4/MAP2K7 and HRAS group (HRAS, KRAS, NRAS, 101367134 [HRAS]).
- HRAS group activates RAF1.
- MAPK1/MAPK3 activates JUN/FOS.
- MAP2K4/MAP2K7 activates MAPK13 group (MAPK13, MAPK14, MAPK11, MAPK12) and MAPK10/MAPK8/MAPK9 by phosphorylation.
- MAPK10/MAPK8/MAPK9 activates JUN/FOS by phosphorylation.
- MAPK13 group activates JUN/FOS by phosphorylation.
- PIK3CA group activates SRC.
- SRC activates SHC1 group (SHC1, SHC2, SHC3, SHC4).
- SHC1 group activates SOS1/SOS2.
- SOS1/SOS2 activates HRAS group.
- GNAI3/GNAI2/GNAI1 inhibits ADCY1 group.
- EGFR activates GRB2.
- GRB2 activates SHC1 group.
- GNA15 activates PLCB3 group.
- PLCB3 group activates D-myo-Inositol 1,4,5-trisphosphate and Diacylglycerol.

[Genes]
- PIK3CA (101370689): phosphatidylinositol 4,5-bisphosphate 3-kinase catalytic subunit alpha isoform [K00922; EC 2.7.1.153]
- PIK3CB (101385241): phosphatidylinositol 4,5-bisphosphate 3-kinase catalytic subunit beta isoform isoform X1 [K00922; EC 2.7.1.153]
- PIK3CD (101385267): phosphatidylinositol 4,5-bisphosphate 3-kinase catalytic subunit delta isoform [K00922; EC 2.7.1.153]
- 101369292: interstitial collagenase-like [K01388; EC 3.4.24.7]
- 101371070: LOW QUALITY PROTEIN: interstitial collagenase-like [K01388; EC 3.4.24.7]
- MMP2 (101378425): 72 kDa type IV collagenase [K01398; EC 3.4.24.24]
- MMP9 (101380511): matrix metalloproteinase-9 [K01403; EC 3.4.24.35]
- NFKB1 (101371488): nuclear factor NF-kappa-B p105 subunit isoform X1 [K02580]
- PIK3R1 (101370100): phosphatidylinositol 3-kinase regulatory subunit alpha isoform X1 [K02649]
- PIK3R2 (101371800): phosphatidylinositol 3-kinase regulatory subunit beta [K02649]
- PIK3R3 (101374787): phosphatidylinositol 3-kinase regulatory subunit gamma [K02649]
- PRKCA (101386060): protein kinase C alpha type [K02677; EC 2.7.11.13]
- 101367134: GTPase HRas-like [K02833]
- HRAS (101372786): GTPase HRas isoform X1 [K02833]
- SOS1 (101369947): son of sevenless homolog 1 isoform X1 [K03099]
- SOS2 (101385114): son of sevenless homolog 2 isoform X1 [K03099]
- EDNRB (101375015): endothelin B receptor isoform X1 [K04198]
- RXFP1 (101375132): relaxin family peptide receptor 1 [K04306]
- RXFP2 (101386994): relaxin family peptide receptor 2 [K04307]
- PRKACB (101367408): cAMP-dependent protein kinase catalytic subunit beta [K04345; EC 2.7.11.11]
- PRKACA (101383001): cAMP-dependent protein kinase catalytic subunit alpha isoform X1 [K04345; EC 2.7.11.11]
- 101368814: guanine nucleotide-binding protein G(I)\/G(S)\/G(O) subunit gamma-7-like [K04347]
- GNG12 (101374080): guanine nucleotide-binding protein G(I)/G(S)/G(O) subunit gamma-12 [K04347]
- 101379027: guanine nucleotide-binding protein G(I)\/G(S)\/G(O) subunit gamma-12 [K04347]
- EGFR (101386858): epidermal growth factor receptor isoform X2 [K04361; EC 2.7.10.1]
- GRB2 (101362094): growth factor receptor-bound protein 2 isoform X1 [K04364]
- RAF1 (101372149): RAF proto-oncogene serine/threonine-protein kinase isoform X2 [K04366; EC 2.7.11.1]
- MAP2K1 (101365373): dual specificity mitogen-activated protein kinase kinase 1 isoform X1 [K04368; EC 2.7.12.2]
- MAP2K2 (101376586): dual specificity mitogen-activated protein kinase kinase 2 [K04369; EC 2.7.12.2]
- MAPK1 (101372573): mitogen-activated protein kinase 1 isoform X1 [K04371; EC 2.7.11.24]
- MAPK3 (101382213): mitogen-activated protein kinase 3 isoform X1 [K04371; EC 2.7.11.24]
- ATF4 (101368122): cyclic AMP-dependent transcription factor ATF-4 [K04374]
- FOS (101366773): proto-oncogene c-Fos isoform X1 [K04379]
- TGFBR2 (101364575): TGF-beta receptor type-2 [K04388; EC 2.7.11.30]
- MAP2K4 (101386473): dual specificity mitogen-activated protein kinase kinase 4 isoform X2 [K04430; EC 2.7.12.2]
- MAP2K7 (101382078): dual specificity mitogen-activated protein kinase kinase 7 isoform X1 [K04431; EC 2.7.12.2]
- ARRB2 (101380767): beta-arrestin-2 isoform X1 [K04439]
- ARRB1 (101382651): beta-arrestin-1 isoform X1 [K04439]
- MAPK10 (101367488): mitogen-activated protein kinase 10 isoform X1 [K04440; EC 2.7.11.24]
- MAPK8 (101374143): mitogen-activated protein kinase 8 isoform X3 [K04440; EC 2.7.11.24]
- MAPK9 (101376185): mitogen-activated protein kinase 9 isoform X2 [K04440; EC 2.7.11.24]
- MAPK13 (101377143): mitogen-activated protein kinase 13 isoform X1 [K04441; EC 2.7.11.24]
- MAPK14 (101377430): mitogen-activated protein kinase 14 isoform X1 [K04441; EC 2.7.11.24]
- MAPK11 (101382259): mitogen-activated protein kinase 11 isoform X1 [K04441; EC 2.7.11.24]
- MAPK12 (101382558): mitogen-activated protein kinase 12 [K04441; EC 2.7.11.24]
- JUN (101368207): transcription factor AP-1 isoform X1 [K04448]
- ATF2 (101374034): cyclic AMP-dependent transcription factor ATF-2 isoform X1 [K04450]
- AKT2 (101374757): RAC-beta serine/threonine-protein kinase isoform X1 [K04456; EC 2.7.11.1]
- AKT3 (101382320): RAC-gamma serine/threonine-protein kinase isoform X1 [K04456; EC 2.7.11.1]
- AKT1 (101383166): RAC-alpha serine/threonine-protein kinase isoform X1 [K04456; EC 2.7.11.1]
- SMAD2 (101385419): mothers against decapentaplegic homolog 2 isoform X1 [K04500]
- GNAO1 (101376297): guanine nucleotide-binding protein G(o) subunit alpha isoform X1 [K04534]
- GNB1 (101381482): guanine nucleotide-binding protein G(I)/G(S)/G(T) subunit beta-1 isoform X1 [K04536]
- GNB2 (101378633): guanine nucleotide-binding protein G(I)/G(S)/G(T) subunit beta-2 isoform X1 [K04537]
- GNB4 (101369300): guanine nucleotide-binding protein subunit beta-4 [K04538]
- GNB5 (101362117): guanine nucleotide-binding protein subunit beta-5 isoform X1 [K04539]
- GNG3 (101376879): guanine nucleotide-binding protein G(I)/G(S)/G(O) subunit gamma-3 [K04540]
- GNG4 (101369684): guanine nucleotide-binding protein G(I)/G(S)/G(O) subunit gamma-4 [K04541]
- GNG5 (101365462): guanine nucleotide-binding protein G(I)/G(S)/G(O) subunit gamma-5 [K04542]
- GNG7 (101363588): guanine nucleotide-binding protein G(I)/G(S)/G(O) subunit gamma-7 [K04543]
- GNG8 (101371482): guanine nucleotide-binding protein G(I)/G(S)/G(O) subunit gamma-8 [K04544]
- GNG10 (101370001): guanine nucleotide-binding protein G(I)/G(S)/G(O) subunit gamma-10 [K04545]
- GNG11 (101375712): guanine nucleotide-binding protein G(I)/G(S)/G(O) subunit gamma-11 [K04546]
- GNG13 (101382152): guanine nucleotide-binding protein G(I)/G(S)/G(O) subunit gamma-13 [K04547]
- GNGT1 (101375999): guanine nucleotide-binding protein G(T) subunit gamma-T1 isoform X1 [K04548]
- GNGT2 (101386155): guanine nucleotide-binding protein G(I)/G(S)/G(O) subunit gamma-T2 [K04549]
- GNAI3 (101367568): guanine nucleotide-binding protein G(k) subunit alpha [K04630]
- GNAI2 (101367936): guanine nucleotide-binding protein G(i) subunit alpha-2 isoform X1 [K04630]
- GNAI1 (101376186): guanine nucleotide-binding protein G(i) subunit alpha-1 isoform X1 [K04630]
- GNAS (101364060): guanine nucleotide-binding protein G(s) subunit alpha isoforms XLas isoform X1 [K04632]
- 105757053: neuroendocrine secretory protein 55 [K04632]
- GNA15 (101385055): guanine nucleotide-binding protein subunit alpha-15 [K04637]
- TGFBR1 (101379465): TGF-beta receptor type-1 isoform X2 [K04674; EC 2.7.11.30]
- NFKBIA (101384149): NF-kappa-B inhibitor alpha [K04734]
- RELA (101381225): transcription factor p65 [K04735]
- VEGFA (101363442): vascular endothelial growth factor A [K05448]
- VEGFD (101372364): vascular endothelial growth factor D [K05449]
- VEGFC (101375487): vascular endothelial growth factor C [K05449]
- SRC (101368668): proto-oncogene tyrosine-protein kinase Src [K05704; EC 2.7.10.2]
- PLCB3 (101375710): 1-phosphatidylinositol 4,5-bisphosphate phosphodiesterase beta-3 isoform X1 [K05858; EC 3.1.4.11]
- PLCB2 (101379806): 1-phosphatidylinositol 4,5-bisphosphate phosphodiesterase beta-2 [K05858; EC 3.1.4.11]
- PLCB4 (101386162): 1-phosphatidylinositol 4,5-bisphosphate phosphodiesterase beta-4 isoform X2 [K05858; EC 3.1.4.11]
- PLCB1 (101386750): 1-phosphatidylinositol 4,5-bisphosphate phosphodiesterase beta-1 isoform X1 [K05858; EC 3.1.4.11]
- CREB1 (101383024): cyclic AMP-responsive element-binding protein 1 isoform X1 [K05870]
- COL1A1 (101368204): collagen alpha-1(I) chain [K06236]
- COL1A2 (101374645): collagen alpha-2(I) chain [K06236]
- 105757317: mucin-1-like [K06236]
- COL4A3 (101366517): collagen alpha-3(IV) chain [K06237]
- COL4A4 (101367094): collagen alpha-4(IV) chain [K06237]
- COL4A5 (101373537): collagen alpha-5(IV) chain [K06237]
- COL4A6 (101373882): collagen alpha-6(IV) chain [K06237]
- COL4A1 (101378777): collagen alpha-1(IV) chain [K06237]
- COL4A2 (101381103): collagen alpha-2(IV) chain [K06237]
- SHC1 (101373821): SHC-transforming protein 1 isoform X2 [K06279]
- GNB3 (101371845): guanine nucleotide-binding protein G(I)/G(S)/G(T) subunit beta-3 [K07825]
- GNG2 (101366315): guanine nucleotide-binding protein G(I)/G(S)/G(O) subunit gamma-2 [K07826]
- KRAS (101370458): GTPase KRas isoform X2 [K07827]
- NRAS (101363525): GTPase NRas [K07828]
- MMP13 (101368693): collagenase 3 [K07994; EC 3.4.24.-]
- ADCY1 (101379158): adenylate cyclase type 1 [K08041; EC 4.6.1.1]
- ADCY2 (101365382): adenylate cyclase type 2 [K08042; EC 4.6.1.1]
- ADCY3 (101368682): adenylate cyclase type 3 [K08043; EC 4.6.1.1]
- ADCY4 (101374313): adenylate cyclase type 4 [K08044; EC 4.6.1.1]
- ADCY5 (101380824): adenylate cyclase type 5 [K08045; EC 4.6.1.1]
- ADCY6 (101373816): adenylate cyclase type 6 isoform X1 [K08046; EC 4.6.1.1]
- ADCY7 (101377421): adenylate cyclase type 7 [K08047; EC 4.6.1.1]
- ADCY8 (101370350): adenylate cyclase type 8 isoform X1 [K08048; EC 4.6.1.1]
- ADCY9 (101364108): adenylate cyclase type 9 [K08049; EC 4.6.1.1]
- RXFP3 (101371633): relaxin family peptide receptor 3 [K08397]
- CREB5 (101384862): cyclic AMP-responsive element-binding protein 5 [K09047]
- CREB3L3 (101376293): cyclic AMP-responsive element-binding protein 3-like protein 3 isoform X2 [K09048]
- CREB3L4 (101381943): cyclic AMP-responsive element-binding protein 3-like protein 4 isoform X1 [K09048]
- CREB3 (101383806): cyclic AMP-responsive element-binding protein 3 [K09048]
- CREB3L2 (101385675): cyclic AMP-responsive element-binding protein 3-like protein 2 [K09048]
- CREB3L1 (101385783): cyclic AMP-responsive element-binding protein 3-like protein 1 [K09048]
- ATF6B (101381436): cyclic AMP-dependent transcription factor ATF-6 beta isoform X2 [K09049]
- ACTA2 (101363837): actin, aortic smooth muscle isoform X1 [K12313]
- NOS1 (101375441): nitric oxide synthase, brain [K13240; EC 1.14.13.39]
- NOS2 (101380967): nitric oxide synthase, inducible [K13241; EC 1.14.13.39]
- NOS3 (101382350): nitric oxide synthase, endothelial isoform X2 [K13242; EC 1.14.13.39]
- TGFB1 (101385166): transforming growth factor beta-1 [K13375]
- EDN1 (101377023): endothelin-1 isoform X2 [K16366]
- VEGFB (101377548): vascular endothelial growth factor B [K16858]
- SHC2 (101384118): SHC-transforming protein 2 [K17447]
- SHC3 (101375500): SHC-transforming protein 3 [K17448]
- SHC4 (101375729): SHC-transforming protein 4 [K17449]
- PRKCZ (101380706): protein kinase C zeta type [K18952; EC 2.7.11.13]
- COL3A1 (101372226): collagen alpha-1(III) chain [K19720]
- 101378771: relaxin 1/2 [K21998]
- INSL3 (101368840): insulin-like 3 [K21999]
- RLN3 (101381932): relaxin 3 [K22000]
- INSL5 (101369257): insulin-like 5 [K22001]
